Organism: Pannonibacter tanglangensis. Proteins placed by automatic annotation (unreviewed entries).

Member: apolipoprotein N-acyltransferase (EC 2.3.1.269). Genes: lnt (GWI72_17240, A0A7X5JB37)
  N-terminal S-1,2-diacyl-sn-glyceryl-L-cysteinyl-[lipoprotein] + a glycerophospholipid = N-acyl-S-1,2-diacyl-sn-glyceryl-L-cysteinyl-[lipoprotein] + a 2-acyl-sn-glycero-3-phospholipid + H(+) [RHEA:48228]

Pathway: lipoprotein biosynthesis (N-acyl transfer) (protein modification) in Pannonibacter tanglangensis.
